Organism: Moritella marina ATCC 15381. Proteins placed by automatic annotation (unreviewed entries).

Sub-pathway: GMP from guanine
Step 1 of 1: hypoxanthine phosphoribosyltransferase (EC 2.4.2.8); xanthine phosphoribosyltransferase (EC 2.4.2.22). Genes: gpt (FR932_14740, A0A5J6WNX4)
  GMP + diphosphate = guanine + 5-phospho-alpha-D-ribose 1-diphosphate [RHEA:25424]
  IMP + diphosphate = hypoxanthine + 5-phospho-alpha-D-ribose 1-diphosphate [RHEA:17973]
  XMP + diphosphate = xanthine + 5-phospho-alpha-D-ribose 1-diphosphate [RHEA:10800]

Not placed at a step:
Member: inosine kinase (EC 2.7.1.73). Genes: gsk (FR932_04555, A0A5J6WIY6)
  guanosine + ATP = GMP + ADP + H(+) [RHEA:27710]
  inosine + ATP = IMP + ADP + H(+) [RHEA:21140]

Pathway: GMP biosynthesis via salvage pathway (purine metabolism) in Moritella marina ATCC 15381.
